Vesicle trafficking > SNARE target membrane recognition and fusion complexes > Qa-type SNARE components > SYP4-group protein
Arabidopsis thaliana, MapMan bin assignment (Mercator4 X4, Ensembl Plants 39)

Identifier: 22.8.1.4
Parent bin: Vesicle trafficking > SNARE target membrane recognition and fusion complexes > Qa-type SNARE components

Genes assigned to this bin (2):
- SYP42 (syntaxin of plants 42)
- SYP41 (syntaxin of plants 41)
